EMBL GEMs Marichromatium purpuratum 984: TCA cycle
Organism: Marichromatium purpuratum 984
4 reactions and 3 genes.
The model file names no subsystems; reactions are grouped by the subsystem or pathway that their identifiers have in BiGG, VMH, KEGG or MetaCyc, so a group may be only a fragment of its pathway.

1. MDH4, EC 1.1.99.16
   L-Malate + Menaquinone 6 => Oxaloacetate + Menaquinol 6  (cytosol)
   Genes: WP_005222209.1

2. Pyruvate carboxylase (PC), EC 6.4.1.1
   ATP + Bicarbonate + Pyruvate => ADP + H+ + Oxaloacetate + Phosphate  (cytosol)
   Genes: WP_005223642.1

3. Pyruvate dehydrogenase (dihydrolipoamide dehydrogenase) reversible (PDHcr), EC 1.8.1.4
   NAD+ + Dihydrolipoamide => H+ + NADH + Lipoamide  (cytosol)

4. Oxoglutarate dehydrogenase (lipoamide) (AKGDa), EC 1.2.4.2
   2-Oxoglutarate + H+ + Lipoamide <=> CO2 + S Succinyldihydrolipoamide  (cytosol)
   Genes: WP_005224734.1

Genes: WP_005224734.1, WP_005222209.1, WP_005223642.1